Carbohydrate-active enzymes of one genome, by CAZy family (locus or protein name [GenBank protein]).
Glycoside Hydrolases (GH) in 32 proteins; GlycosylTransferases (GT) in 19 proteins; Polysaccharide Lyases (PL) in 1 proteins; Carbohydrate Esterases (CE) in 3 proteins; Carbohydrate-Binding Modules (CBM) in 9 proteins

GH1 (3): RIM74_03535 [WOK46295.1]; RIM74_07005 [WOK45120.1]; RIM74_02790 [WOK46158.1]
GH2 (2): RIM74_07290 (UidA) [WOK45167.1]; RIM74_02845 [WOK46169.1]
GH3 (1): RIM74_07255 [WOK45160.1]
GH13 (3): RIM74_03315 [WOK46254.1]; RIM74_01315 [WOK45910.1]; RIM74_01640 [WOK45964.1]
GH13+CBM20 (1): RIM74_06910 [WOK45103.1]
GH16+CBM40+GH33 (1): RIM74_03215 [WOK46235.1]
GH18 (1): RIM74_08580 [WOK45399.1]
GH23 (1): RIM74_05480 [WOK44851.1]
GH25 (2): RIM74_03925 [WOK46367.1]; RIM74_01185 [WOK45887.1]
GH32 (1): RIM74_08590 [WOK45401.1]
GH38 (1): RIM74_02770 [WOK46154.1]
GH73 (3): RIM74_06120 [WOK44968.1]; RIM74_08390 [WOK45366.1]; RIM74_06160 [WOK44975.1]
GH77 (1): RIM74_06870 (MalQ) [WOK46659.1]
GH84 (1): RIM74_02785 [WOK46157.1]
GH88 (1): RIM74_03840 [WOK46353.1]
GH92 (1): RIM74_02800 [WOK46160.1]
GH125 (1): RIM74_02775 [WOK46155.1]
GH170 (1): RIM74_07000 [WOK46661.1]
GHnc (2): RIM74_08535 [WOK45392.1]; RIM74_10095 [WOK45679.1]
GT2 (6): RIM74_04595 [WOK46489.1]; RIM74_04585 [WOK46487.1]; RIM74_04510 [WOK46473.1]; RIM74_09350 [WOK45543.1]; RIM74_04570 [WOK46484.1]; RIM74_03280 [WOK46247.1]
GT4 (4): RIM74_03320 [WOK46255.1]; RIM74_04615 [WOK46493.1]; RIM74_03325 [WOK46256.1]; RIM74_04565 [WOK46483.1]
GT5 (1): RIM74_04310 (GlgA) [WOK46433.1]
GT28 (1): RIM74_07720 [WOK45245.1]
GT35 (2): RIM74_06865 (GlgP) [WOK45095.1]; RIM74_04315 [WOK46434.1]
GT51 (3): RIM74_09545 (Pbp2A) [WOK45578.1]; RIM74_00645 (Pbp1B) [WOK45786.1]; RIM74_02460 (Pbp1A) [WOK46107.1]
GT119 (2): RIM74_03955 [WOK46373.1]; RIM74_04195 [WOK46415.1]
PL16 (1): RIM74_01155 [WOK45881.1]
CE4 (1): RIM74_07360 [WOK45181.1]
CE7 (1): RIM74_09065 [WOK45492.1]
CE9 (1): RIM74_08085 (NagA) [WOK45313.1]
CBM34+GH13 (1): RIM74_06915 [WOK45104.1]
CBM41+CBM41+CBM48+GH13 (1): RIM74_04470 [WOK46465.1]
CBM41+CBM48+GH13 (1): RIM74_04280 (PulA) [WOK46430.1]
CBM51+CBM32 (1): RIM74_09410 [WOK45554.1]

Name of this entry: Streptococcus equi subsp. equi HTP133.